Organism: Actinomyces weissii. Proteins placed by automatic annotation (unreviewed entries).

Sub-pathway: 1,4-dihydroxy-2-naphthoate from chorismate
Step 2 of 7: 2-succinyl-5-enolpyruvyl-6-hydroxy-3-cyclohexene-1-carboxylic-acid synthase (EC 2.2.1.9). Genes: menD (JG540_08400, A0A7T7MBI9)
  isochorismate + 2-oxoglutarate + H(+) = 5-enolpyruvoyl-6-hydroxy-2-succinyl-cyclohex-3-ene-1-carboxylate + CO2 [RHEA:25593]
Step 4 of 7: o-succinylbenzoate synthase (EC 4.2.1.113). Genes: menC (JG540_08405, A0A7T7M8V4)
  (1R,6R)-6-hydroxy-2-succinyl-cyclohexa-2,4-diene-1-carboxylate = 2-succinylbenzoate + H2O [RHEA:10196]
Step 6 of 7: 1,4-dihydroxy-2-naphthoyl-CoA synthase (EC 4.1.3.36). Genes: menB (JG540_08410, A0A7T7M9A8)
  2-succinylbenzoyl-CoA + H(+) = 1,4-dihydroxy-2-naphthoyl-CoA + H2O [RHEA:26562]

Pathway: 1,4-dihydroxy-2-naphthoate biosynthesis (quinol/quinone metabolism) in Actinomyces weissii.
